Organism: Paraburkholderia steynii. Proteins placed by automatic annotation (unreviewed entries).

Sub-pathway: 2-hydroxy-3-oxobutyl phosphate from D-ribulose 5-phosphate
Step 1 of 1: 3,4-dihydroxy-2-butanone-4-phosphate synthase (EC 4.1.99.12). Genes: ribB (BZM27_45960, A0A4R0XA40), ribB (SAMN04487926_12935, A0A7Z7BGC7), ribB (SAMN04487926_14817, A0A7Z7FPU5)
  D-ribulose 5-phosphate = (2S)-2-hydroxy-3-oxobutyl phosphate + formate + H(+) [RHEA:18457]

Sub-pathway: 5-amino-6-(D-ribitylamino)uracil from GTP
Step 1 of 4: GTP cyclohydrolase II (EC 3.5.4.25). Genes: ribA (BZM27_24760, A0A4R0XFQ7), ribA (SAMN04487926_12110, A0A7Z7BCY1)
  GTP + 4 H2O = 2,5-diamino-6-hydroxy-4-(5-phosphoribosylamino)-pyrimidine + formate + 2 phosphate + 3 H(+) [RHEA:23704]
Step 2 of 4: diaminohydroxyphosphoribosylaminopyrimidine deaminase (EC 3.5.4.26); 5-amino-6-(5-phosphoribosylamino)uracil reductase (EC 1.1.1.193). Genes: SAMN04487926_12933 (A0A7Z7BE68)
  2,5-diamino-6-hydroxy-4-(5-phosphoribosylamino)-pyrimidine + H2O + H(+) = 5-amino-6-(5-phospho-D-ribosylamino)uracil + NH4(+) [RHEA:21868]
  5-amino-6-(5-phospho-D-ribitylamino)uracil + NADP(+) = 5-amino-6-(5-phospho-D-ribosylamino)uracil + NADPH + H(+) [RHEA:17845]

Sub-pathway: riboflavin from 2-hydroxy-3-oxobutyl phosphate and 5-amino-6-(D-ribitylamino)uracil
Step 1 of 2: 6,7-dimethyl-8-ribityllumazine synthase (EC 2.5.1.78). Genes: ribH (BZM27_32160, A0A4R0X9M1)
  (2S)-2-hydroxy-3-oxobutyl phosphate + 5-amino-6-(D-ribitylamino)uracil = 6,7-dimethyl-8-(1-D-ribityl)lumazine + phosphate + 2 H2O + H(+) [RHEA:26152]

Not placed at a step:
Other members. Genes: ribH (SAMN04487926_12936, A0A7Z7BE65)

Pathway: riboflavin biosynthesis (cofactor biosynthesis) in Paraburkholderia steynii.
